# Phytohormones > signalling peptides > NCRP (non-cysteine-rich-peptide) category > IDL family > IDA/IDL precursor polypeptide

Organism: Arabidopsis thaliana
Source: MapMan bin assignment (Mercator4 X4, Ensembl Plants 39)

Genes assigned to this bin (6):
- IDA (Putative membrane lipoprotein)
- IDL1 (inflorescence deficient in abscission (IDA)-like 1)
- IDL2 (inflorescence deficient in abscission (IDA)-like 2)
- IDL3 (inflorescence deficient in abscission (IDA)-like 3)
- IDL4 (inflorescence deficient in abscission (IDA)-like 4)
- IDL5 (inflorescence deficient in abscission (IDA)-like 5)

Identifier: 11.10.1.5.1
Parent bin: Phytohormones > signalling peptides > NCRP (non-cysteine-rich-peptide) category > IDL family
